Cobalamine/B12 biosynthesis in Roseivivax marinus TCYB24

Genome GCF_022410435.1 (Alphaproteobacteria); 5 of 24 orthologous groups present.

- CysG, Uroporphyrinogen-III C-methyltransferase (COG0007; EC 2.1.1.107): LVO79_RS05200 (WP_043844574.1, 473 aa), LVO79_RS07270 (WP_240094104.1, 472 aa)
- CobK, Precorrin-6x reductase (COG2099; EC 1.3.1.54): LVO79_RS06850 (WP_240093781.1, 191 aa)
- CobN, Cobalamin biosynthesis protein CobN, Mg-chelatase (COG1429; EC 6.6.1.2): LVO79_RS15060 (WP_240092553.1, 1185 aa)
- CobT2, Cobalamin biosynthesis cobaltochelatase CobT subunit (COG4547; EC 6.6.1.2): LVO79_RS11915 (WP_240092178.1, 625 aa), LVO79_RS13930 (WP_240092435.1, 843 aa)
- PduO, Cob(II)alamin adenosyltransferase (COG2096; EC 2.5.1.17): LVO79_RS12780 (WP_043845336.1, 191 aa)
Not found in this genome: CobF (COG2243), CobJ (COG1010), CobM (COG2875), CobL (COG2241), CobL (COG2242), CobH (COG2082), CobB (COG1797), BtuR (COG2109), CobQ (COG1492), CbiB (COG1270), CobY (COG2266), CobU (COG2087), CobS (COG0368), CbiK (COG4822), SirB (COG2138), CbiG (COG2073), CbiD (COG1903), CobT (COG2038), CbiZ (COG1865)
